# Igfbp2
Organism: Mus musculus (translated from human by orthology)
Identifier: P47877
Protein name: Insulin-like growth factor-binding protein 2

Regulation collected from pathway and interaction resources:
1. Signalling regulators without a cited paper, each activates Igfbp2: Mmp9, Pten, Tgfb1 [Wang]
2. Neurod1 (Neurogenic differentiation factor 1) induces transcription of Igfbp2 [ExTRI, GEREDB, HTRI, HTRIdb, DoRothEA confidence D; PMID 19679880]
3. Pbx1 (Pre-B-cell leukemia transcription factor 1) represses transcription of Igfbp2 [Pavlidis2021; PMID 17082260]
4. Satb1 induces transcription of Igfbp2 [SIGNOR; PMID 17343824]
5. Binding partners, no direction known: Ino80b [IntAct, Lit-BM-17, SPIKE; PMID 19095771]